# mRNA surveillance pathway - Apis cerana (Asiatic honeybee)
KEGG pathway acer03015
Organism: Apis cerana (Asiatic honeybee) (Eukaryotes > Animals > Insects > Hymenoptera)
Genes are placed on KEGG's reference pathway by orthology. The organism may not use every step.
Class: Genetic Information Processing > Translation

## Interactions and regulation (reference wiring, genes placed by orthology)
  Cbp80 binds Cbp20 and Upf1.
  Cpsf5 binds Cpsf6.
  cbc binds Pcf11.
  The complex of Fip1 + Cpsf73 + CPSF2 + CPSF1 + Clp binds the complex of Wdr33 + Wdr82 + 108002852 [PPP1C]/108003338 [PPP1C] + Ssu72.
  108003599 [NXF]/108003875 [NXF]/108000413 [NXF] binds Nxt1.
  Sym binds the complex of CstF50 + CstF64 + su(f).
  Rbp6/Hrb27C binds pAbp.
  108003936 [ETF1] binds the complex of Upf1 + Upf2 + Upf3.
  The complex of Upf1 + Upf2 + Upf3 binds eRF3.
  eRF3 binds pAbp.
  nonC binds mts group (mts, tws, wdb, Pp2A-29B, 107998277 [PPP2R3], 107993101 [PPP2R3], 107994274 [PPP2R5]) and 108004093 [SMG7].
  nonC activates Upf1 by phosphorylation and binding.
  108004093 [SMG7] binds Smg5 and Upf1.
  Smg5 binds Upf1.
  mts group binds Smg5 and 107998182 [SMG6].
  107998182 [SMG6] binds Upf1.
  HBS1 binds 107997354 [PELO].

## Genes
  Cbp80 (107995853): nuclear cap-binding protein subunit 1 [K12882]
  Cbp20 (107999159): nuclear cap-binding protein subunit 2 [K12883]
  Upf3 (107993019): regulator of nonsense transcripts 3A [K14328]
  tsu (108004456): RNA-binding protein 8A [K12876]
  mago (107997264): protein mago nashi homolog [K12877]
  btz (108002187): protein CASC3 isoform X1 [K14323]
  107994354: eukaryotic initiation factor 4A-III [K13025; EC 5.6.2.7]
  Bin1 (107992569): histone deacetylase complex subunit SAP18 [K14324]
  Pnn (107993117): pinin [K13114]
  107995060: RNA-binding protein with serine-rich domain 1 [K14325]
  Ref1 (107996690): THO complex subunit 4 [K12881]
  Dbp80 (108000511): DEAD-box helicase Dbp80 isoform X1 [K18655; EC 5.6.2.7]
  Gle1 (108000034): nucleoporin GLE1 isoform X1 [K18723]
  108003599: nuclear RNA export factor 1 [K14284]
  108003875: nuclear RNA export factor 1-like [K14284]
  108000413: nuclear RNA export factor 2-like [K14284]
  Nxt1 (107992645): NTF2-related export protein isoform X2 [K14285]
  Hel25E (107992644): ATP-dependent RNA helicase WM6 [K12812; EC 5.6.2.7]
  Pym (107998789): partner of Y14 and mago [K14294]
  Srrm1 (108004243): serine/arginine repetitive matrix protein 1 isoform X1 [K13171]
  107995092: mRNA-capping enzyme [K13917; EC 2.7.7.50, 3.6.1.74]
  Rnmt (107995168): mRNA cap guanine-N7 methyltransferase isoform X1 [K00565; EC 2.1.1.56]
  107995162: RNA-binding protein cabeza isoform X1 [K13098]
  107995706: TAR DNA-binding protein 43 isoform X1 [K23600]
  TBPH (107992606): TAR DNA-binding protein 43 isoform X1 [K23600]
  Pabp2 (107999247): polyadenylate-binding protein 2-B [K14396]
  Cpsf5 (108001761): cleavage and polyadenylation specificity factor subunit 5 [K14397]
  Cpsf6 (107994079): cleavage and polyadenylation specificity factor subunit CG7185 [K14398]
  hrg (108001574): poly(A) polymerase type 3 isoform X1 [K14376; EC 2.7.7.19]
  cbc (108001960): protein CLP1 homolog [K14399; EC 2.7.1.78]
  Pcf11 (108002858): uncharacterized protein LOC108002858 isoform X1 [K14400]
  CPSF1 (107997544): cleavage and polyadenylation specificity factor subunit 1 [K14401]
  CPSF2 (107996527): probable cleavage and polyadenylation specificity factor subunit 2 [K14402]
  Cpsf73 (107999786): cleavage and polyadenylation specificity factor 73 [K14403; EC 3.1.27.-]
  Clp (107992446): cleavage and polyadenylation specificity factor subunit 4 [K14404]
  Fip1 (107999529): pre-mRNA 3'-end-processing factor FIP1 [K14405]
  Wdr33 (107995306): uncharacterized protein LOC107995306 [K15542]
  Wdr82 (107992906): WD repeat-containing protein 82 [K14962]
  108002852: serine/threonine-protein phosphatase alpha-2 isoform [K06269; EC 3.1.3.16]
  108003338: serine/threonine-protein phosphatase PP1-beta catalytic subunit isoform X1 [K06269; EC 3.1.3.16]
  Ssu72 (107995309): RNA polymerase II subunit A C-terminal domain phosphatase SSU72 [K15544; EC 3.1.3.16]
  CstF50 (108000507): cleavage stimulation factor subunit 1 [K14406]
  CstF64 (108004234): cleavage stimulation factor subunit 2 isoform X1 [K14407]
  su(f) (107998400): protein suppressor of forked [K14408]
  Sym (107995784): symplekin isoform X1 [K06100]
  Rbp6 (107996734): RNA-binding protein Musashi homolog Rbp6 isoform X2 [K14411]
  Hrb27C (108000168): heterogeneous nuclear ribonucleoprotein 27C [K14411]
  pAbp (107993024): polyadenylate-binding protein 1 isoform X1 [K13126]
  108003936: eukaryotic peptide chain release factor subunit 1 [K03265]
  eRF3 (107995967): eukaryotic peptide chain release factor GTP-binding subunit ERF3A [K03267]
  Upf1 (107995912): regulator of nonsense transcripts 1 [K14326; EC 5.6.2.5, 5.6.2.3]
  Upf2 (107997535): regulator of nonsense transcripts 2 [K14327]
  nonC (107999874): serine/threonine-protein kinase SMG1 isoform X1 [K08873; EC 2.7.11.1]
  108004093: protein SMG7 [K14409]
  Smg5 (107994138): protein SMG5 isoform X1 [K11125]
  107998182: telomerase-binding protein EST1A isoform X1 [K11124; EC 3.1.-.-]
  mts (107999182): serine/threonine-protein phosphatase 2A catalytic subunit alpha isoform [K04382; EC 3.1.3.16]
  Pp2A-29B (107994916): serine/threonine-protein phosphatase 2A 65 kDa regulatory subunit A alpha isoform isoform X1 [K03456]
  tws (108002313): serine/threonine-protein phosphatase 2A 55 kDa regulatory subunit B alpha isoform isoform X1 [K04354]
  107998277: serine/threonine-protein phosphatase 2A regulatory subunit B'' subunit gamma-like [K11583]
  107993101: uncharacterized protein LOC107993101 isoform X1 [K11583]
  107994274: serine/threonine-protein phosphatase 2A 56 kDa regulatory subunit gamma isoform isoform X1 [K11584]
  wdb (107994451): serine/threonine-protein phosphatase 2A 56 kDa regulatory subunit epsilon isoform [K11584]
  HBS1 (107994222): HBS1-like protein isoform X1 [K14416]
  107997354: protein pelota [K06965]
